Path2Models BMID000000141783: Citrate cycle (TCA cycle)
Organism: Vibrio sp. (strain Ex25)
26 reactions and 49 genes.
The model assigns no subsystems; reactions are grouped by the KEGG pathway of their KEGG reaction, so a group may be only a fragment of its pathway. Arrows are two-way because the pipeline did not curate directions.

1. oxalosuccinate carboxy-lyase (2-oxoglutarate-forming) (MNXR5404_i), EC 1.1.1.41, 1.1.1.42, 4.1.1.-
   H(+) + oxalatosuccinate(3-) <-> CO(2) + 2-oxoglutarate  (intracellular)
   Genes: VEA_RS12040 or MetaCyc_GJJG_2458_MONOMER
   KEGG R00268

2. 2-oxoglutarate:ferredoxin oxidoreductase (decarboxylating) (MNXR3972_i), EC 1.2.7.3
   2 H(+) + CO(2) + 2 reduced ferredoxin + succinyl-CoA(5-) <-> CoA + 2 oxidized ferredoxin + 2-oxoglutarate  (intracellular)
   Genes: VEA_RS17320 or VEA_RS17325 or VEA_RS03705 or lpdA or odhB or sucA
   KEGG R01197

3. R00621 (MNXR59171_i), EC 1.2.4.2
   2 H(+) + 2-oxoglutarate + Thiamine diphosphate <-> CO(2) + 3-Carboxy-1-hydroxypropyl-ThPP  (intracellular)
   Genes: sucA or VEA_RS17320 or VEA_RS17325 or VEA_RS03705 or lpdA or odhB
   KEGG R00621

4. R03316 (MNXR59473_i), EC 1.2.4.2
   [Dihydrolipoyllysine-residue succinyltransferase] S-succinyldihydrolipoyllysine + Thiamine diphosphate <-> 3-Carboxy-1-hydroxypropyl-ThPP + Enzyme N6-(lipoyl)lysine  (intracellular)
   Genes: sucA or VEA_RS17320 or VEA_RS17325 or VEA_RS03705 or lpdA or odhB
   KEGG R03316

5. R03270 (MNXR59470_i), EC 1.2.4.1
   H(+) + [Dihydrolipoyllysine-residue acetyltransferase] S-acetyldihydrolipoyllysine + Thiamine diphosphate <-> 2-Hydroxyethyl-ThPP + Enzyme N6-(lipoyl)lysine  (intracellular)
   Genes: VEA_RS22860 or pdhA or aceE or VEA_RS22855 or VEA_RS03705 or aceF or lpdA
   KEGG R03270

6. pyruvate:thiamin diphosphate acetaldehydetransferase (decarboxylating) (MNXR59103_i), EC 1.2.4.1, 2.2.1.6, 4.1.1.1
   H(+) + H(+) + pyruvate + Thiamine diphosphate <-> CO(2) + 2-Hydroxyethyl-ThPP  (intracellular)
   Genes: VEA_RS22860 or pdhA or aceE or alsS or ilvN or VEA_RS00200 or ilvM or ilvG or VEA_RS22855 or VEA_RS03705 or aceF or lpdA or MetaCyc_GJJG_3102_MONOMER or MetaCyc_GJJG_1039_MONOMER
   KEGG R00014

7. ATP:oxaloacetate carboxy-lyase (transphosphorylating;phosphoenolpyruvate-forming) (MNXR4383_i), EC 4.1.1.49
   CO(2) + ADP + phosphoenolpyruvate <-> ATP + oxaloacetate  (intracellular)
   Genes: pckA or ppc or MetaCyc_GJJG_288_MONOMER
   KEGG R00341

8. acetyl-CoA:oxaloacetate C-acetyltransferase (thioester-hydrolysing) (MNXR1298_i), EC 2.3.3.1, 2.3.3.3, 4.1.3.7
   H2O + acetyl-CoA(4-) + oxaloacetate <-> H(+) + CoA + citrate  (intracellular)
   Genes: VEA_RS12845 or MetaCyc_GJJG_2620_MONOMER
   KEGG R00351

9. citrate hydro-lyase (cis-aconitate-forming) (MNXR443_i), EC 4.2.1.3, 4.2.1.4
   H2O + cis-aconitate(3-) <-> citrate  (intracellular)
   Genes: acnB or acnD or MetaCyc_GJJG_1059_MONOMER
   KEGG R01325

10. acetyl-CoA:oxaloacetate C-acetyltransferase [(pro-S)-carboxymethyl-forming, ADP-phosphorylating] (MNXR389_i), EC 2.3.3.8, 4.1.3.6
   CoA + citrate + ATP <-> acetyl-CoA(4-) + oxaloacetate + ADP + phosphate  (intracellular)
   Genes: VEA_RS12845
   KEGG R00352

11. acetyl-CoA:enzyme N6-(dihydrolipoyl)lysine S-acetyltransferase (MNXR15075_i), EC 2.3.1.12
   dihydrolipoylprotein + acetyl-CoA(4-) <-> CoA + [Dihydrolipoyllysine-residue acetyltransferase] S-acetyldihydrolipoyllysine  (intracellular)
   Genes: VEA_RS22855 or aceF or VEA_RS22860 or pdhA or VEA_RS03705 or aceE or lpdA
   KEGG R02569

12. pyruvate:ferredoxin 2-oxidoreductase (CoA-acetylating) (MNXR56605_i), EC 1.2.7.-, 1.2.7.1
   H(+) + CO(2) + reduced ferredoxin + acetyl-CoA(4-) <-> CoA + oxidized ferredoxin + pyruvate  (intracellular)
   Genes: VEA_RS20770 or VEA_RS22855 or VEA_RS22860 or pdhA or VEA_RS03705 or aceE or aceF or lpdA or pflB
   KEGG R01196

13. Pyruvate:carbon-dioxide ligase (ADP-forming) (MNXR4112_i), EC 6.4.1.1
   pyruvate + ATP + bicarbonate <-> H(+) + oxaloacetate + ADP + phosphate  (intracellular)
   Genes: VEA_RS04910 or oadA or VEA_RS04920
   KEGG R00344

14. (S)-malate:NAD+ oxidoreductase (MNXR3464_i), EC 1.1.1.299, 1.1.1.37, 1.1.1.38
   H(+) + NADH(2-) + oxaloacetate <-> NAD(+) + (S)-malate  (intracellular)
   Genes: mdh or MetaCyc_GJJG_68_MONOMER
   KEGG R00342

15. (S)-malate hydro-lyase (fumarate-forming) (MNXR2338_i), EC 4.2.1.2
   H2O + fumarate(2-) <-> (S)-malate  (intracellular)
   Genes: VEA_RS03095 or VEA_RS08120 or MetaCyc_GJJG_640_MONOMER or MetaCyc_GJJG_1657_MONOMER
   KEGG R01082

16. enzyme N6-(dihydrolipoyl)lysine:NAD+ oxidoreductase (MNXR60456_i), EC 1.8.1.4
   H(+) + NADH(2-) + Enzyme N6-(lipoyl)lysine <-> dihydrolipoylprotein + NAD(+)  (intracellular)
   Genes: VEA_RS03705 or lpdA or VEA_RS17320 or VEA_RS17325 or odhB or sucA or VEA_RS22855 or VEA_RS22860 or pdhA or aceE or aceF
   KEGG R07618

17. succinyl-CoA:enzyme N6-(dihydrolipoyl)lysine S-succinyltransferase (MNXR15076_i), EC 2.3.1.61
   dihydrolipoylprotein + succinyl-CoA(5-) <-> CoA + [Dihydrolipoyllysine-residue succinyltransferase] S-succinyldihydrolipoyllysine  (intracellular)
   Genes: odhB or VEA_RS17320 or VEA_RS17325 or VEA_RS03705 or lpdA or sucA
   KEGG R02570

18. Isocitrate:NAD+ oxidoreductase (decarboxylating) (MNXR31728_i), EC 1.1.1.286, 1.1.1.41
   NAD(+) + isocitrate(3-) <-> NADH(2-) + CO(2) + 2-oxoglutarate  (intracellular)
   Genes: VEA_RS12040
   KEGG R00709

19. GTP:oxaloacetate carboxy-lyase (adding GTP;phosphoenolpyruvate-forming) (MNXR55831_i), EC 4.1.1.32
   H(+) + oxaloacetate + GTP <-> CO(2) + GDP(2-) + phosphoenolpyruvate  (intracellular)
   Genes: pckA or ppc
   KEGG R00431

20. ITP:oxaloacetate carboxy-lyase (adding ITP; phosphoenolpyruvate-forming) (MNXR57656_i), EC 4.1.1.32, 4.1.1.49
   H(+) + CO(2) + phosphoenolpyruvate + IDP <-> ITP(3-) + oxaloacetate  (intracellular)
   Genes: pckA or ppc
   KEGG R00726

21. Succinate:CoA ligase (IDP-forming) (MNXR59181_i), EC 6.2.1.4
   H(+) + phosphate + IDP + succinyl-CoA(5-) <-> CoA + succinate(2-) + ITP(3-)  (intracellular)
   Genes: sucD or sucC
   KEGG R00727

22. Succinate:CoA ligase (ADP-forming) (MNXR4958_i), EC 6.2.1.4, 6.2.1.5
   ADP + phosphate + succinyl-CoA(5-) <-> CoA + succinate(2-) + ATP  (intracellular)
   Genes: sucD or sucC
   KEGG R00405

23. Succinate:CoA ligase (GDP-forming) (MNXR55927_i), EC 6.2.1.4
   H(+) + CoA + succinate(2-) + GTP <-> GDP(2-) + phosphate + succinyl-CoA(5-)  (intracellular)
   Genes: sucD or sucC
   KEGG R00432

24. Succinate:ubiquinone oxidoreductase (MNXR35686_i), EC 1.3.5.1
   succinate(2-) + Ubiquinone <-> Ubiquinol + fumarate(2-)  (intracellular)
   Genes: frdD or frdC or VEA_RS03250 or frdA or VEA_RS12825 or sdhA or sdhD or VEA_004116
   KEGG R02164

25. Isocitrate:NADP+ oxidoreductase (MNXR35657_i), EC 1.1.1.42
   H(+) + oxalatosuccinate(3-) + NADPH <-> NADP(+) + isocitrate(3-)  (intracellular)
   Genes: VEA_RS12040
   KEGG R01899

26. isocitrate hydro-lyase (cis-aconitate-forming) (MNXR30609_i), EC 4.2.1.3
   H2O + cis-aconitate(3-) <-> isocitrate(3-)  (intracellular)
   Genes: acnB or acnD
   KEGG R01900

Genes: VEA_RS22860, pdhA, aceE, alsS, ilvN, VEA_RS00200, ilvM, ilvG, VEA_RS22855, VEA_RS03705, aceF, lpdA, MetaCyc_GJJG_3102_MONOMER, MetaCyc_GJJG_1039_MONOMER, VEA_RS17320, VEA_RS17325, odhB, sucA, pckA, ppc, MetaCyc_GJJG_288_MONOMER, sucD, sucC, VEA_RS12040, MetaCyc_GJJG_2458_MONOMER, VEA_RS03095, VEA_RS08120, MetaCyc_GJJG_640_MONOMER, MetaCyc_GJJG_1657_MONOMER, acnB, acnD, MetaCyc_GJJG_1059_MONOMER, VEA_RS12845, MetaCyc_GJJG_2620_MONOMER, mdh, MetaCyc_GJJG_68_MONOMER, VEA_RS20770, pflB, VEA_RS04910, oadA, VEA_RS04920, frdD, frdC, VEA_RS03250, frdA, VEA_RS12825, sdhA, sdhD, VEA_004116